Organism: Levilactobacillus suantsaiihabitans. Proteins placed by automatic annotation (unreviewed entries).

Sub-pathway: sn-glycerol 3-phosphate from glycerol
Step 1 of 1: glycerol kinase (EC 2.7.1.30). Genes: glpK (EGT51_10540, A0A4Z0JA15), glpK (EGT51_01810, A0A4Z0JEP5)
  glycerol + ATP = sn-glycerol 3-phosphate + ADP + H(+) [RHEA:21644]

Pathway: glycerol degradation via glycerol kinase pathway (polyol metabolism) in Levilactobacillus suantsaiihabitans.
